Pathway: Citrate cycle (TCA cycle) - Amycolatopsis mongoliensis
KEGG pathway amog00020
Organism: Amycolatopsis mongoliensis (Prokaryotes > Bacteria > Actinomycetota > Amycolatopsis)
The steps and any description are KEGG's general ones. This genome's genes are matched to them by orthology.
Class: Metabolism > Carbohydrate metabolism

Citrate cycle (TCA cycle, Krebs cycle) (module M00009, complete in this genome):
1) Acetyl-CoA + Oxaloacetate <=> Citrate. Citrate + CoA <=> Acetyl-CoA + H2O + Oxaloacetate (R00351, EC 2.3.3.1). Catalysed by citrate synthase: QRX60_16440, QRX60_16560, QRX60_38305.
2) Citrate <=> Isocitrate. Citrate <=> cis-Aconitate + H2O (R01325, EC 4.2.1.3). Catalysed by aconitate hydratase A / 2-methylisocitrate dehydratase: QRX60_38780. Then: Isocitrate <=> cis-Aconitate + H2O (R01900, EC 4.2.1.3). Catalysed by aconitate hydratase A / 2-methylisocitrate dehydratase: QRX60_38780. Alternatively: Citrate <=> Isocitrate (R01324, EC 4.2.1.3). Catalysed by aconitate hydratase A / 2-methylisocitrate dehydratase: QRX60_38780.
3) Isocitrate => 2-Oxoglutarate. Isocitrate + NADP+ <=> Oxalosuccinate + NADPH + H+ (R01899, EC 1.1.1.42). Catalysed by isocitrate dehydrogenase: QRX60_07170. Then: Oxalosuccinate <=> 2-Oxoglutarate + CO2 (R00268, EC 1.1.1.42). Catalysed by isocitrate dehydrogenase: QRX60_07170. Alternatively: Isocitrate + NADP+ <=> 2-Oxoglutarate + CO2 + NADPH + H+ (R00267, EC 1.1.1.42). Catalysed by isocitrate dehydrogenase: QRX60_07170.
4) 2-Oxoglutarate + Enzyme N6-(lipoyl)lysine => [Dihydrolipoyllysine-residue succinyltransferase] S-succinyldihydrolipoyllysine. 2-Oxoglutarate + Thiamin diphosphate <=> 3-Carboxy-1-hydroxypropyl-ThPP + CO2 (R00621, EC 1.2.4.2). Catalysed by multifunctional 2-oxoglutarate metabolism enzyme: QRX60_19705, QRX60_30370. Then: 3-Carboxy-1-hydroxypropyl-ThPP + Enzyme N6-(lipoyl)lysine <=> [Dihydrolipoyllysine-residue succinyltransferase] S-succinyldihydrolipoyllysine + Thiamin diphosphate (R03316, EC 1.2.4.2). Catalysed by multifunctional 2-oxoglutarate metabolism enzyme: QRX60_19705, QRX60_30370. Alternatively: 2-Oxoglutarate + Enzyme N6-(lipoyl)lysine <=> [Dihydrolipoyllysine-residue succinyltransferase] S-succinyldihydrolipoyllysine + CO2 (R01700, EC 1.2.4.2). Catalysed by multifunctional 2-oxoglutarate metabolism enzyme: QRX60_19705, QRX60_30370.
5) [Dihydrolipoyllysine-residue succinyltransferase] S-succinyldihydrolipoyllysine <=> Succinyl-CoA + Enzyme N6-(dihydrolipoyl)lysine. Succinyl-CoA + Enzyme N6-(dihydrolipoyl)lysine <=> CoA + [Dihydrolipoyllysine-residue succinyltransferase] S-succinyldihydrolipoyllysine (R02570, EC 2.3.1.61). Catalysed by multifunctional 2-oxoglutarate metabolism enzyme: QRX60_19705, QRX60_30370.
6) Enzyme N6-(dihydrolipoyl)lysine <=> Enzyme N6-(lipoyl)lysine. Enzyme N6-(dihydrolipoyl)lysine + NAD+ <=> Enzyme N6-(lipoyl)lysine + NADH + H+ (R07618, EC 1.8.1.4). Catalysed by dihydrolipoyl dehydrogenase: lpdA (QRX60_24375), lpdA (QRX60_24590).
  Alternative to steps 4-5: 2-Oxoglutarate <=> Succinyl-CoA. 2 Reduced ferredoxin + Succinyl-CoA + CO2 + 2 H+ <=> 2 Oxidized ferredoxin + 2-Oxoglutarate + CoA (R01197, EC 1.2.7.11, 1.2.7.3). Catalysed by 2-oxoglutarate/2-oxoacid ferredoxin oxidoreductase subunit alpha: QRX60_08535; 2-oxoglutarate/2-oxoacid ferredoxin oxidoreductase subunit beta: QRX60_08540.
7) Succinyl-CoA <=> Succinate. ATP + Succinate + CoA <=> ADP + Orthophosphate + Succinyl-CoA (R00405, EC 6.2.1.5). Catalysed by succinyl-CoA synthetase alpha subunit: sucD (QRX60_07345), sucD (QRX60_37190); succinyl-CoA synthetase beta subunit: sucC (QRX60_07350), sucC (QRX60_37195).
8) Succinate <=> Fumarate. Quinone + Succinate <=> Hydroquinone + Fumarate (R02164, EC 1.3.5.1). Catalysed by succinate dehydrogenase flavoprotein subunit: sdhA (QRX60_07065), QRX60_25470, QRX60_42350; succinate dehydrogenase iron-sulfur subunit: QRX60_07070, QRX60_25475, QRX60_42345; succinate dehydrogenase cytochrome b subunit: sdhC (QRX60_07055), QRX60_42355; succinate dehydrogenase membrane anchor subunit: QRX60_07060.
9) Fumarate <=> (S)-Malate. (S)-Malate <=> Fumarate + H2O (R01082, EC 4.2.1.2). Catalysed by fumarate hydratase, class I: QRX60_26615; fumarate hydratase, class II: QRX60_19130.
10) (S)-Malate <=> Oxaloacetate. (S)-Malate + NAD+ <=> Oxaloacetate + NADH + H+ (R00342, EC 1.1.1.37). Catalysed by malate dehydrogenase: QRX60_37740.

Pyruvate oxidation, pyruvate => acetyl-CoA (module M00307, complete in this genome):
1) Pyruvate + Thiamin diphosphate => 2-(alpha-Hydroxyethyl)thiamine diphosphate. Pyruvate + Thiamin diphosphate <=> 2-(alpha-Hydroxyethyl)thiamine diphosphate + CO2 (R00014, EC 1.2.4.1). Catalysed by pyruvate dehydrogenase E1 component subunit alpha: pdhA (QRX60_41675); pyruvate dehydrogenase E1 component subunit beta: QRX60_41680; pyruvate dehydrogenase E1 component: aceE (QRX60_00125), QRX60_00770.
2) 2-(alpha-Hydroxyethyl)thiamine diphosphate + Enzyme N6-(lipoyl)lysine <=> [Dihydrolipoyllysine-residue acetyltransferase] S-acetyldihydrolipoyllysine + Thiamin diphosphate (R03270, EC 1.2.4.1). Catalysed by pyruvate dehydrogenase E1 component subunit alpha: pdhA; pyruvate dehydrogenase E1 component subunit beta: QRX60_41680; pyruvate dehydrogenase E1 component: aceE, QRX60_00770.
3) [Dihydrolipoyllysine-residue acetyltransferase] S-acetyldihydrolipoyllysine <=> Acetyl-CoA + Enzyme N6-(dihydrolipoyl)lysine. Acetyl-CoA + Enzyme N6-(dihydrolipoyl)lysine <=> CoA + [Dihydrolipoyllysine-residue acetyltransferase] S-acetyldihydrolipoyllysine (R02569, EC 2.3.1.12). Catalysed by pyruvate dehydrogenase E2 component (dihydrolipoyllysine-residue acetyltransferase): QRX60_09465, sucB (QRX60_24585), QRX60_41685.
  Alternative to steps 1-3: Pyruvate => Acetyl-CoA. Pyruvate + CoA + NAD+ <=> Acetyl-CoA + CO2 + NADH + H+ (R00209, EC 1.2.1.104). Catalysed by pyruvate dehydrogenase E1 component subunit alpha: pdhA; pyruvate dehydrogenase E1 component subunit beta: QRX60_41680; pyruvate dehydrogenase E1 component: aceE, QRX60_00770; dihydrolipoyl dehydrogenase: lpdA; pyruvate dehydrogenase E2 component (dihydrolipoyllysine-residue acetyltransferase): QRX60_09465, sucB, QRX60_41685. Alternatively: 2 Reduced ferredoxin + Acetyl-CoA + CO2 + 2 H+ <=> 2 Oxidized ferredoxin + Pyruvate + CoA (R01196, EC 1.2.7.1, 1.2.7.11). Catalysed by pyruvate ferredoxin oxidoreductase alpha subunit: QRX60_41515; pyruvate ferredoxin oxidoreductase beta subunit: QRX60_41510; pyruvate ferredoxin oxidoreductase gamma subunit: QRX60_41520; 2-oxoglutarate/2-oxoacid ferredoxin oxidoreductase subunit alpha: QRX60_08535; 2-oxoglutarate/2-oxoacid ferredoxin oxidoreductase subunit beta: QRX60_08540.
4) Enzyme N6-(dihydrolipoyl)lysine <=> Enzyme N6-(lipoyl)lysine. Reaction R07618 (lpdA), as in step 6 of module M00009.

Further reactions:
  Oxaloacetate => Phosphoenolpyruvate. GTP + Oxaloacetate <=> GDP + Phosphoenolpyruvate + CO2 (R00431, EC 4.1.1.32). Catalysed by phosphoenolpyruvate carboxykinase (GTP): QRX60_12135, QRX60_44050.
  Oxaloacetate => Phosphoenolpyruvate. ITP + Oxaloacetate <=> IDP + Phosphoenolpyruvate + CO2 (R00726, EC 4.1.1.32). Catalysed by phosphoenolpyruvate carboxykinase (GTP): QRX60_12135, QRX60_44050.
  Pyruvate => Oxaloacetate. ATP + Pyruvate + HCO3- <=> ADP + Orthophosphate + Oxaloacetate (R00344, EC 6.4.1.1). Catalysed by pyruvate carboxylase: QRX60_01890.

Modules complete in this genome:
  Citrate cycle, first carbon oxidation, oxaloacetate => 2-oxoglutarate (M00010)
  Citrate cycle, second carbon oxidation, 2-oxoglutarate => oxaloacetate (M00011)
  Gluconeogenesis, oxaloacetate => fructose-6P (M00003)
  Citrate cycle (TCA cycle, Krebs cycle) (M00009)
  Pyruvate oxidation, pyruvate => acetyl-CoA (M00307)
